A KEGG organism pathway
Organism: Periplaneta americana (American cockroach) (Eukaryotes > Animals > Insects > other Insecta)
The steps and any description are KEGG's general ones. This genome's genes are matched to them by orthology.

## Reaction sequence 1 (genes listed for only part of it)
(1) L-Tryptophan => 5-Hydroxy-L-tryptophan. Tetrahydrobiopterin + L-Tryptophan + Oxygen <=> 5-Hydroxy-L-tryptophan + Dihydrobiopterin + H2O (R01814, EC 1.14.16.4). Catalysed by tryptophan 5-monooxygenase: Trhn (138706828).
(2) 5-Hydroxy-L-tryptophan => Serotonin. 5-Hydroxy-L-tryptophan <=> Serotonin + CO2 (R02701, EC 4.1.1.28). Catalysed by aromatic-L-amino-acid/L-tryptophan decarboxylase: 138706390, 138706391, Ddc (138706393).
(3) Serotonin => N-Acetylserotonin. Reaction R02911. No gene is listed for this step.
(4) N-Acetylserotonin => Melatonin. Reaction R03130. No gene is listed for this step.

## Further reactions
- L-Tryptophan => L-Formylkynurenine. L-Tryptophan + Oxygen <=> L-Formylkynurenine (R00678, EC 1.13.11.11). Catalysed by tryptophan 2,3-dioxygenase: v (138698472).
- L-Formylkynurenine => L-Kynurenine. L-Formylkynurenine + H2O <=> Formate + L-Kynurenine (R01959, EC 3.5.1.9). Catalysed by arylformamidase: KFase (138705951).
- L-Kynurenine => 3-Hydroxy-L-kynurenine. L-Kynurenine + Oxygen + NADPH + H+ <=> 3-Hydroxy-L-kynurenine + NADP+ + H2O (R01960, EC 1.14.13.9). Catalysed by kynurenine 3-monooxygenase: cn (138704711).
- L-Tryptophan => Tryptamine. L-Tryptophan <=> Tryptamine + CO2 (R00685, EC 4.1.1.105, 4.1.1.28). Catalysed by aromatic-L-amino-acid/L-tryptophan decarboxylase: 138706390, 138706391, Ddc.
- 3-Hydroxyanthranilate => Cinnavalininate. 2 3-Hydroxyanthranilate + 4 Oxygen <=> Cinnavalininate + 2 Superoxide + 2 Hydrogen peroxide + 2 H+ (R02670, EC 1.11.1.6). Catalysed by catalase: 138698640, 138698656, 138698668, 138704358, 138704361, 138704459, 138704581, 138704582, 138704583, 138704895, 138706093, 138706226, 138710113, 138712642.
- Indole-3-acetaldehyde => Indole-3-acetate. Indole-3-acetaldehyde + NAD+ + H2O <=> Indole-3-acetate + NADH + H+ (R02678, EC 1.2.1.3). Catalysed by aldehyde dehydrogenase (NAD+): 138701584, 138701756, Aldh (138707925), 138709088; aldehyde dehydrogenase family 7 member A1: Aldh7A1 (138691902).
- Formylanthranilate => Anthranilate. Formylanthranilate + H2O <=> Formate + Anthranilate (R00988, EC 3.5.1.9). Catalysed by arylformamidase: KFase.
- L-Kynurenine => 4-(2-Aminophenyl)-2,4-dioxobutanoate. L-Kynurenine + 2-Oxoglutarate <=> 4-(2-Aminophenyl)-2,4-dioxobutanoate + L-Glutamate (R01956, EC 2.6.1.7). Catalysed by kynurenine---oxoglutarate transaminase / cysteine-S-conjugate beta-lyase / glutamine---phenylpyruvate transaminase: Kyat (138702105).
- 3-Hydroxy-L-kynurenine => 4-(2-Amino-3-hydroxyphenyl)-2,4-dioxobutanoate. 3-Hydroxy-L-kynurenine + 2-Oxoglutarate <=> 4-(2-Amino-3-hydroxyphenyl)-2,4-dioxobutanoate + L-Glutamate (R04171, EC 2.6.1.7). Catalysed by kynurenine---oxoglutarate transaminase / cysteine-S-conjugate beta-lyase / glutamine---phenylpyruvate transaminase: Kyat.
- 3-Hydroxykynurenamine => 4,8-Dihydroxyquinoline. 3-Hydroxykynurenamine + Oxygen <=> 4,8-Dihydroxyquinoline + Ammonia + Hydrogen peroxide (R04907, EC 1.4.3.4). Catalysed by monoamine oxidase: 138693039, 138693362.
- 2-Oxoadipate => Glutaryl-CoA. 2-Oxoadipate + CoA + NAD+ <=> Glutaryl-CoA + CO2 + NADH + H+ (R01933, EC 1.2.1.-). Catalysed by dihydrolipoyl dehydrogenase: 138715253; 2-oxoglutarate dehydrogenase E2 component (dihydrolipoamide succinyltransferase): 138701463; 2-oxoadipate dehydrogenase E1 component: 138705069.
- Glutaryl-CoA => Crotonoyl-CoA. Glutaryl-CoA + Electron-transferring flavoprotein <=> Crotonoyl-CoA + Reduced electron-transferring flavoprotein + CO2 (R02488, EC 1.3.8.6). Catalysed by glutaryl-CoA dehydrogenase: 138707908.
- Crotonoyl-CoA => (S)-3-Hydroxybutanoyl-CoA. (S)-3-Hydroxybutanoyl-CoA <=> Crotonoyl-CoA + H2O (R03026, EC 4.2.1.17). Catalysed by enoyl-CoA hydratase: 138701724, 138701725, 138705961, 138705962; enoyl-CoA hydratase / long-chain 3-hydroxyacyl-CoA dehydrogenase: Mtpalpha (138694398).
- (S)-3-Hydroxybutanoyl-CoA => Acetoacetyl-CoA. (S)-3-Hydroxybutanoyl-CoA + NAD+ <=> Acetoacetyl-CoA + NADH + H+ (R01975, EC 1.1.1.35). Catalysed by 3-hydroxyacyl-CoA dehydrogenase: 138700270.
- Acetoacetyl-CoA => Acetyl-CoA. 2 Acetyl-CoA <=> CoA + Acetoacetyl-CoA (R00238, EC 2.3.1.9). Catalysed by acetyl-CoA C-acetyltransferase: Acat1 (138698602), Acat2 (138708894).
- 5-Hydroxy-N-formylkynurenine => 5-Hydroxykynurenine. 5-Hydroxy-N-formylkynurenine + H2O <=> 5-Hydroxykynurenine + Formate (R04911, EC 3.5.1.9). Catalysed by arylformamidase: KFase.
- 5-Hydroxykynurenine => 5-Hydroxykynurenamine. 5-Hydroxykynurenamine + CO2 <=> 5-Hydroxykynurenine (R04909, EC 4.1.1.28). Catalysed by aromatic-L-amino-acid/L-tryptophan decarboxylase: 138706390, 138706391, Ddc.
- 5-Hydroxykynurenamine => 4,6-Dihydroxyquinoline. 5-Hydroxykynurenamine + H2O + Oxygen <=> 4,6-Dihydroxyquinoline + Ammonia + Hydrogen peroxide + H2O (R04908, EC 1.4.3.4). Catalysed by monoamine oxidase: 138693039, 138693362.
- Serotonin => 5-Hydroxyindoleacetaldehyde. Serotonin + H2O + Oxygen <=> 5-Hydroxyindoleacetaldehyde + Ammonia + Hydrogen peroxide (R02908, EC 1.4.3.4). Catalysed by monoamine oxidase: 138693039, 138693362.
- 5-Hydroxyindoleacetaldehyde => 5-Hydroxyindoleacetate. 5-Hydroxyindoleacetaldehyde + NAD+ + H2O <=> 5-Hydroxyindoleacetate + H+ + NADH (R04903, EC 1.2.1.3). Catalysed by aldehyde dehydrogenase (NAD+): 138701584, 138701756, Aldh, 138709088; aldehyde dehydrogenase family 7 member A1: Aldh7A1.
- Tryptamine => Indole-3-acetaldehyde. Tryptamine + H2O + Oxygen <=> Indole-3-acetaldehyde + Ammonia + Hydrogen peroxide (R02173, EC 1.4.3.4). Catalysed by monoamine oxidase: 138693039, 138693362.

## Other genes on the map
- 138700269: hydroxyacyl-coenzyme
- 138700271: hydroxyacyl-coenzyme

This pathway is Tryptophan metabolism - Periplaneta americana (American cockroach).
KEGG pathway pame00380
Class: Metabolism > Amino acid metabolism
